L-phenylalanine biosynthesis in Marilutibacter alkalisoli

Class: Amino-acid biosynthesis. Proteins placed by automatic annotation (unreviewed entries).

Sub-pathway: phenylpyruvate from prephenate
Step 1 of 1: prephenate dehydratase (EC 4.2.1.51); chorismate mutase (EC 5.4.99.5). Genes: pheA (FKV23_08480, A0A514BRW7)
  prephenate + H(+) = 3-phenylpyruvate + CO2 + H2O [RHEA:21648]
  chorismate = prephenate [RHEA:13897]
